CDP-diacylglycerol biosynthesis in Candidatus Accumulibacter cognatus

Class: Phospholipid metabolism. Proteins placed by automatic annotation (unreviewed entries).

Sub-pathway: CDP-diacylglycerol from sn-glycerol 3-phosphate
Step 1 of 3: glycerol-3-phosphate 1-O-acyltransferase (EC 2.3.1.15). Genes: plsB (AW06_002140, A0A080M691)
  sn-glycerol 3-phosphate + an acyl-CoA = a 1-acyl-sn-glycero-3-phosphate + CoA [RHEA:15325]
Step 3 of 3: phosphatidate cytidylyltransferase (EC 2.7.7.41). Genes: cdsA_2 (AW06_003866, A0A080M1G7), cdsA_1 (AW06_001752, A0A080M824)
  a 1,2-diacyl-sn-glycero-3-phosphate + CTP + H(+) = a CDP-1,2-diacyl-sn-glycerol + diphosphate [RHEA:16229]
